# Oxidative phosphorylation - Staphylococcus massiliensis WGS1515
KEGG pathway smls00190
Organism: Staphylococcus massiliensis WGS1515
Projected from a reference pathway through KEGG orthologs, so not all of it need apply to this organism.
Only part of this genome's gene assignments is listed here.
Class: Metabolism > Energy metabolism

## Genes
atpE (ACF3N8_05340): F-type H+-transporting ATPase subunit c [K02110]
atpA (ACF3N8_05355): F-type H+/Na+-transporting ATPase subunit alpha [K02111; EC 7.1.2.2, 7.2.2.1]
cyoE (ACF3N8_10185): heme o synthase [K02257; EC 2.5.1.141]
qoxC (ACF3N8_10535): cytochrome aa3-600 menaquinol oxidase subunit III [K02828; EC 7.1.1.5]

## Modules complete in this genome
Cytochrome aa3-600 menaquinol oxidase (M00416)
